L-valine degradation in Achlya hypogyna

Class: Amino-acid degradation. Proteins placed by automatic annotation (unreviewed entries).

Member: 3-hydroxyisobutyrate dehydrogenase (EC 1.1.1.31). Genes: ACHHYP_20028 (A0A1V9ZU55)
  3-hydroxy-2-methylpropanoate + NAD(+) = 2-methyl-3-oxopropanoate + NADH + H(+) [RHEA:17681]
